Amino acid metabolism > degradation > branched-chain amino acid > leucine > hydroxymethylglutaryl-CoA lyase
Quercus lobata, MapMan bin assignment (PLAZA 5.0)

Identifier: 4.2.7.5.2
Parent bin: Amino acid metabolism > degradation > branched-chain amino acid > leucine

Genes assigned to this bin (2):
- LOC115981211 (Aldolase superfamily protein)
- QL07p011720
